A KEGG organism pathway
Organism: Mesorhizobium loti NZP2037 (Prokaryotes > Bacteria > Alphaproteobacteria > Mesorhizobium)
The steps and any description are KEGG's general ones. This genome's genes are matched to them by orthology.

## Genes
* A9174_23535: preprotein translocase subunit SecY [K03076]
* A9174_23715: preprotein translocase subunit SecE [K03073]
* A9174_22565: preprotein translocase subunit SecG [K03075]
* A9174_20870: protein translocase subunit SecDF [K12257]
* A9174_20865: preprotein translocase subunit YajC [K03210]
* A9174_03210: membrane protein insertase YidC [K03217]
* A9174_08175: preprotein translocase subunit SecA [K03070; EC 7.4.2.8]
* A9174_04175: protein-export chaperone SecB [K03071]
* A9174_04780: signal recognition particle protein [K03106; EC 3.6.5.4]
* ffs (A9174_00290): signal recognition particle sRNA small type [K01983]
* A9174_04980: signal recognition particle-docking protein FtsY [K03110]
* A9174_20815: preprotein translocase subunit TatA [K03116]
* A9174_20820: twin arginine-targeting protein translocase TatB [K03117]
* A9174_20825: twin arginine-targeting protein translocase TatC [K03118]
* A9174_27380: signal peptidase I [K03100; EC 3.4.21.89]
* A9174_08995: signal peptidase II [K03101; EC 3.4.23.36]

This pathway is Protein export - Mesorhizobium loti NZP2037.
KEGG pathway mln03060
Class: Genetic Information Processing > Folding, sorting and degradation
